Pentose phosphate pathway in Globicatella sulfidifaciens DSM 15739

Class: Carbohydrate degradation. Proteins placed by automatic annotation (unreviewed entries).

Sub-pathway: D-ribose 5-phosphate from D-ribulose 5-phosphate (non-oxidative stage)
Step 1 of 1: ribose-5-phosphate isomerase (EC 5.3.1.6). Genes: rpiA (SAMN02746011_00899, A0A1T4KZ87)
  aldehydo-D-ribose 5-phosphate = D-ribulose 5-phosphate [RHEA:14657]

Sub-pathway: D-ribulose 5-phosphate from D-glucose 6-phosphate (oxidative stage)
Step 1 of 3: glucose-6-phosphate dehydrogenase (NADP(+)) (EC 1.1.1.49); glucose-6-phosphate dehydrogenase [NAD(P)(+)] (EC 1.1.1.363). Genes: zwf (SAMN02746011_01305, A0A1T4M3F3)
  D-glucose 6-phosphate + NADP(+) = 6-phospho-D-glucono-1,5-lactone + NADPH + H(+) [RHEA:15841]
Step 3 of 3: phosphogluconate dehydrogenase (NADP(+)-dependent, decarboxylating) (EC 1.1.1.44). Genes: SAMN02746011_00550 (A0A1T4K354)
  6-phospho-D-gluconate + NADP(+) = D-ribulose 5-phosphate + CO2 + NADPH [RHEA:10116]
